MapMan bin: Lipid metabolism > glycerolipid biosynthesis > phosphatidylethanolamine > mitochondrial phosphatidylserine decarboxylation pathway > membrane juxtaposition-dependent route > MICOS complex > component Mic60
Species: Cardamine hirsuta
Database: MapMan bin assignment (PLAZA 5.0)
Identifier: 5.2.4.3.2.1.1
Parent bin: Lipid metabolism > glycerolipid biosynthesis > phosphatidylethanolamine > mitochondrial phosphatidylserine decarboxylation pathway > membrane juxtaposition-dependent route > MICOS complex

Genes assigned to this bin (1):
- CARHR247030
